Organism: Arsenicitalea aurantiaca. Proteins placed by automatic annotation (unreviewed entries).

Sub-pathway: UDP-N-acetyl-alpha-D-glucosamine from N-acetyl-alpha-D-glucosamine 1-phosphate
Step 1 of 1: UDP-N-acetylglucosamine diphosphorylase (EC 2.7.7.23); glucosamine-1-phosphate N-acetyltransferase (EC 2.3.1.157). Genes: glmU (EMQ25_06850, A0A433XFL8)
  N-acetyl-alpha-D-glucosamine 1-phosphate + UTP + H(+) = UDP-N-acetyl-alpha-D-glucosamine + diphosphate [RHEA:13509]
  alpha-D-glucosamine 1-phosphate + acetyl-CoA = N-acetyl-alpha-D-glucosamine 1-phosphate + CoA + H(+) [RHEA:13725]

Pathway: UDP-N-acetyl-alpha-D-glucosamine biosynthesis (nucleotide-sugar biosynthesis) in Arsenicitalea aurantiaca.
